Underwater shoot and internode elongation

Organism: Eragrostis curvula
Source: Plant Reactome R-ECU-9030908; GO: response to water (GO:0009415)

Inferred computationally, by protein orthology, from the curated rice pathway; names of forms and residue numbers follow that pathway's proteins.

Part of: Response to submergence

Steps:

Step 1: Binding of IPA1 and TBA1
Reaction: EJB05_48361 → TB1:IPA1 (SPL14)
Takes place in: nucleoplasm
Where:
  TB1:IPA1 (SPL14) = complex of EJB05_48361

Members (1): EJB05_48361